Organism: Cohaesibacter celericrescens. Proteins placed by automatic annotation (unreviewed entries).

Member: methylisocitrate lyase (EC 4.1.3.30). Genes: prpB (C0081_19920, A0A2N5XLC8)
  (2S,3R)-3-hydroxybutane-1,2,3-tricarboxylate = pyruvate + succinate [RHEA:16809]

Pathway: propanoate degradation (organic acid metabolism) in Cohaesibacter celericrescens.
